MapMan bin: Amino acid metabolism > biosynthesis > aspartate family > aspartate-derived amino acids > methionine > salvage pathway > methylthioribose-1-phosphate isomerase (MTI)
Species: Avicennia marina
Database: MapMan bin assignment (PLAZA 5.0)
Identifier: 4.1.2.2.6.4.3
Parent bin: Amino acid metabolism > biosynthesis > aspartate family > aspartate-derived amino acids > methionine > salvage pathway

Genes assigned to this bin (1):
- MSTRG.26475
